Pyrimidine metabolism in Frankia sp. (strain EAN1pec)
Subsystem of Path2Models BMID000000140588, a genome-scale metabolic model of Frankia sp. (strain EAN1pec). It holds 73 reactions and 89 genes.
The model assigns no subsystems; reactions are grouped by the KEGG pathway of their KEGG reaction, so a group may be only a fragment of its pathway. Arrows are two-way because the pipeline did not curate directions.

- UDP + ADP ⇌ ATP + UMP(2-) in the intracellular. ATP:UMP phosphotransferase (EC 2.7.4.14, 2.7.4.22, 2.7.4.25, 2.7.4.4), encoded by Franean1_1163 or Franean1_5059 or MetaCyc_GHPI_1181_MONOMER or MetaCyc_GHPI_5074_MONOMER. KEGG R00158.
- uracil + 5-phosphoribosyl diphosphate ⇌ diphosphate(3-) + UMP(2-) in the intracellular. UMP:diphosphate phospho-alpha-D-ribosyltransferase (EC 2.4.2.9), encoded by Franean1_1705 or Franean1_5922 or MetaCyc_GHPI_5949_MONOMER or MetaCyc_GHPI_1721_MONOMER. KEGG R00966.
- orotate + 5-phosphoribosyl diphosphate ⇌ diphosphate(3-) + orotidine 5'-phosphate(3-) in the intracellular. Orotidine-5'-phosphate:diphosphate phospho-alpha-D-ribosyl-transferase (EC 2.4.2.10), encoded by Franean1_6071 or MetaCyc_GHPI_6101_MONOMER. KEGG R01870.
- H(+) + orotidine 5'-phosphate(3-) ⇌ CO(2) + UMP(2-) in the intracellular. orotidine-5'-phosphate carboxy-lyase (UMP-forming) (EC 4.1.1.23), encoded by Franean1_1711 or MetaCyc_GHPI_1727_MONOMER. KEGG R00965.
- 2 H(+) + H2O + N-carbamoyl-beta-alaninate ⇌ CO(2) + beta-alanine zwitterion + NH4(+) in the intracellular. N-Carbamoyl-beta-alanine amidohydrolase (EC 3.5.1.6), encoded by MetaCyc_GHPI_5759_MONOMER. KEGG R00905.
- H(+) + H2O + CTP(3-) ⇌ UTP (3-) + NH4(+) in the intracellular. CTP aminohydrolase (EC 3.5.4.13), encoded by Franean1_0239. KEGG R00568.
- 2 H(+) + CTP(3-) + ADP + phosphate ⇌ UTP (3-) + NH4(+) + ATP in the intracellular. UTP:ammonia ligase (ADP-forming) (EC 6.3.4.2), encoded by Franean1_1754. KEGG R00571.
- H(+) + H2O + cytidine ⇌ NH4(+) + uridine in the intracellular. Cytidine aminohydrolase (EC 3.5.4.5), encoded by Franean1_5935 or MetaCyc_GHPI_2136_MONOMER or MetaCyc_GHPI_5962_MONOMER. KEGG R01878.
- H(+) + H2O + dCTP(3-) ⇌ NH4(+) + dUTP(3-) in the intracellular. dCTP aminohydrolase (EC 3.5.4.13, 3.5.4.14), encoded by Franean1_0239 or MetaCyc_GHPI_242_MONOMER. KEGG R02325.
- 2 H(+) + dUDP + UMP(2-) ⇌ uridine + dUTP(3-) in the intracellular. dUTP:uridine 5'-phosphotransferase (EC 2.7.1.48), encoded by Franean1_4128. KEGG R02332.
- 2 H(+) + CMP + dUDP ⇌ cytidine + dUTP(3-) in the intracellular. dUTP:cytidine 5'-phosphotransferase (EC 2.7.1.48), encoded by Franean1_4128. KEGG R02372.
- H(+) + CMP + ADP ⇌ ATP + cytidine in the intracellular. ATP:cytidine 5'-phosphotransferase (EC 2.7.1.-, 2.7.1.48, 2.7.1.76), encoded by Franean1_4128. KEGG R00513.
- 2 H(+) + UDP + CMP ⇌ UTP (3-) + cytidine in the intracellular. UTP:cytidine 5'-phosphotransferase (EC 2.7.1.48), encoded by Franean1_4128. KEGG R00516.
- H(+) + cytidine + GTP ⇌ H(+) + GDP(2-) + CMP in the intracellular. GTP:cytidine 5'-phosphotransferase (EC 2.7.1.-, 2.7.1.48), encoded by Franean1_4128. KEGG R00517.
- H(+) + uridine + GTP ⇌ H(+) + GDP(2-) + UMP(2-) in the intracellular. GTP:uridine 5'-phosphotransferase (EC 2.7.1.48), encoded by Franean1_4128 or MetaCyc_GHPI_4145_MONOMER or MetaCyc_GHPI_4985_MONOMER. KEGG R00968.
- H(+) + ADP + UMP(2-) ⇌ uridine + ATP in the intracellular. ATP:uridine 5'-phosphotransferase (EC 2.7.1.48), encoded by Franean1_4128 or MetaCyc_GHPI_4145_MONOMER or MetaCyc_GHPI_4985_MONOMER. KEGG R00964.
- 2 H(+) + UDP + UMP(2-) ⇌ UTP (3-) + uridine in the intracellular. UTP:uridine 5'-phosphotransferase (EC 2.7.1.48), encoded by Franean1_4128. KEGG R00967.
- 2 H(+) + UMP(2-) + IDP ⇌ uridine + ITP(3-) in the intracellular. ITP:uridine 5'-phosphotransferase (EC 2.7.1.48), encoded by Franean1_4128. KEGG R00970.
- 2 H(+) + CMP + IDP ⇌ cytidine + ITP(3-) in the intracellular. ITP:cytidine 5'-phosphotransferase (EC 2.7.1.48), encoded by Franean1_4128. KEGG R00962.
- H(+) + CMP + dADP ⇌ dATP + cytidine in the intracellular. dATP:cytidine 5'-phosphotransferase (EC 2.7.1.48), encoded by Franean1_4128. KEGG R01548.
- 2 H(+) + CMP + dGDP ⇌ cytidine + dGTP(3-) in the intracellular. dGTP:cytidine 5'-phosphotransferase (EC 2.7.1.48), encoded by Franean1_4128. KEGG R02091.
- 2 H(+) + dTDP + CMP ⇌ cytidine + dTTP(3-) in the intracellular. dTTP:cytidine 5'-phosphotransferase (EC 2.7.1.48), encoded by Franean1_4128. KEGG R02096.
- 2 H(+) + CMP + dCDP ⇌ cytidine + dCTP(3-) in the intracellular. dCTP:cytidine 5'-phosphotransferase (EC 2.7.1.48), encoded by Franean1_4128. KEGG R02371.
- H2O + CMP ⇌ cytidine + phosphate in the intracellular. Cytidine-5'-monophosphate phosphohydrolase (EC 3.1.3.1, 3.1.3.2, 3.1.3.5), encoded by Franean1_0610. KEGG R00511.
- 2 H(+) + dCDP + UMP(2-) ⇌ uridine + dCTP(3-) in the intracellular. dCTP:uridine 5'-phosphotransferase (EC 2.7.1.48), encoded by Franean1_4128. KEGG R02327.
- H(+) + ATP + dCDP ⇌ dCTP(3-) + ADP in the intracellular. ATP:dCDP phosphotransferase (EC 2.7.4.6), encoded by Franean1_5270 or MetaCyc_GHPI_5291_MONOMER. KEGG R02326.
- diphosphate(3-) + DNA ⇌ dCTP(3-) + DNA in the intracellular. Deoxycytidine triphosphate:DNA deoxynucleotidyltransferase (DNA-directed) (EC 2.7.7.7), encoded by Franean1_0003 or Franean1_0307 or Franean1_1813 or Franean1_2043 or Franean1_2104 or Franean1_2376 or Franean1_2567 or Franean1_3759 or Franean1_4913 or Franean1_5047 or Franean1_5735 or Franean1_5871 or Franean1_6564. KEGG R00377.
- diphosphate(3-) + DNA ⇌ dTTP(3-) + DNA in the intracellular. deoxythymidine triphosphate:DNA deoxynucleotidyltransferase (DNA-directed) (EC 2.7.7.7), encoded by Franean1_0003 or Franean1_0307 or Franean1_1813 or Franean1_2043 or Franean1_2104 or Franean1_2376 or Franean1_2567 or Franean1_3759 or Franean1_4913 or Franean1_5047 or Franean1_5735 or Franean1_5871 or Franean1_6564. KEGG R00378.
- 2 H(+) + dTDP + UMP(2-) ⇌ uridine + dTTP(3-) in the intracellular. dTTP:uridine 5'-phosphotransferase (EC 2.7.1.48), encoded by Franean1_4128. KEGG R02097.
- H(+) + dTDP + ATP ⇌ dTTP(3-) + ADP in the intracellular. ATP:dTDP phosphotransferase (EC 2.7.4.6), encoded by Franean1_5270 or MetaCyc_GHPI_5291_MONOMER. KEGG R02093.
- H(+) + dADP + UMP(2-) ⇌ dATP + uridine in the intracellular. dATP:uridine 5'-phosphotransferase (EC 2.7.1.48), encoded by Franean1_4128. KEGG R01549.
- 2 H(+) + dGDP + UMP(2-) ⇌ uridine + dGTP(3-) in the intracellular. dGTP:uridine 5'-phosphotransferase (EC 2.7.1.48), encoded by Franean1_4128. KEGG R01880.
- H2O + UMP(2-) ⇌ uridine + phosphate in the intracellular. Uridine 5'-monophosphate phosphohydrolase (EC 3.1.3.1, 3.1.3.2, 3.1.3.25, 3.1.3.31, 3.1.3.5, 3.1.4.16), encoded by Franean1_0610. KEGG R00963.
- uridine + phosphate ⇌ uracil + alpha-D-ribose 1-phosphate(2-) in the intracellular. Uridine:phosphate alpha-D-ribosyltransferase (EC 2.4.2.2, 2.4.2.3), no gene assigned. KEGG R01876.
- 2'-deoxyuridine + phosphate ⇌ uracil + 2-deoxy-alpha-D-ribose 1-phosphate(2-) in the intracellular. deoxyuridine:orthophosphate 2-deoxy-D-ribosyltransferase (EC 2.4.2.1, 2.4.2.2, 2.4.2.23, 2.4.2.4), encoded by Franean1_5925 or Franean1_5934. KEGG R02484.
- thymidine + phosphate ⇌ thymine + 2-deoxy-alpha-D-ribose 1-phosphate(2-) in the intracellular. thymidine:phosphate deoxy-alpha-D-ribosyltransferase (EC 2.4.2.2, 2.4.2.4), encoded by Franean1_5934 or MetaCyc_GHPI_5961_MONOMER. KEGG R01570.
- H(+) + thymine + NADPH ⇌ NADP(+) + 5,6-dihydrothymine in the intracellular. 5,6-Dihydrothymine:NADP+ oxidoreductase (EC 1.3.1.2), no gene assigned. KEGG R01415.
- H2O + 5,6-dihydrothymine ⇌ H(+) + 3-ureido-isobutyrate in the intracellular. 5,6-Dihydrothymine amidohydrolase (EC 3.5.2.2), encoded by Franean1_5731 or MetaCyc_GHPI_5758_MONOMER. KEGG R03055.
- H(+) + (6R)-5,10-methylenetetrahydrofolate + dUMP + NADPH ⇌ dTMP + NADP(+) + (6S)-5,6,7,8-tetrahydrofolate in the intracellular. 5,10-methylenetetrahydrofolate,NADPH:dUMP C-methyltransferase (EC 2.1.1.148), encoded by Franean1_1195 or MetaCyc_GHPI_1213_MONOMER. KEGG R06613.
- dTDP + ADP ⇌ dTMP + ATP in the intracellular. ATP:dTMP phosphotransferase (EC 2.7.4.12, 2.7.4.9), encoded by Franean1_0308 or Franean1_6504 or MetaCyc_GHPI_2846_MONOMER or MetaCyc_GHPI_6538_MONOMER or MetaCyc_GHPI_314_MONOMER. KEGG R02094.
- H2O + dTMP ⇌ thymidine + phosphate in the intracellular. Thymidylate 5'-phosphohydrolase (EC 3.1.3.35, 3.1.3.5), encoded by Franean1_0610. KEGG R01569.
- H(+) + dTMP + ADP ⇌ ATP + thymidine in the intracellular. ATP:thymidine 5'-phosphotransferase (EC 2.7.1.21), no gene assigned. KEGG R01567.
- (6R)-5,10-methylenetetrahydrofolate + dUMP ⇌ dTMP + dihydrofolate(2-) in the intracellular. 5,10-Methylenetetrahydrofolate:dUMP C-methyltransferase (EC 2.1.1.45), no gene assigned. KEGG R02101.
- H(+) + thioredoxin disulfide + NADPH ⇌ thioredoxin + NADP(+) in the intracellular. NADPH:oxidized-thioredoxin oxidoreductase (EC 1.6.4.5, 1.8.1.9), encoded by Franean1_2259 or Franean1_7328 or MetaCyc_GHPI_1685_MONOMER or MetaCyc_GHPI_7364_MONOMER or MetaCyc_GHPI_2280_MONOMER. KEGG R02016.
- H(+) + uracil + NADPH ⇌ NADP(+) + 5,6-dihydrouracil in the intracellular. 5,6-Dihydrouracil:NADP+ oxidoreductase (EC 1.3.1.1, 1.3.1.2), no gene assigned. KEGG R00978.
- H2O + 5,6-dihydrouracil ⇌ H(+) + N-carbamoyl-beta-alaninate in the intracellular. 5,6-Dihydrouracil amidohydrolase (EC 3.5.2.2), encoded by Franean1_5731 or MetaCyc_GHPI_5758_MONOMER. KEGG R02269.
- thioredoxin + UDP ⇌ thioredoxin disulfide + H2O + dUDP in the intracellular. 2'-Deoxyuridine 5'-diphosphate:oxidized-thioredoxin 2'-oxidoreductase (EC 1.17.4.1), encoded by Franean1_1235 or MetaCyc_GHPI_2629_MONOMER or MetaCyc_GHPI_1253_MONOMER. KEGG R02018.
- H(+) + ATP + dUDP ⇌ dUTP(3-) + ADP in the intracellular. ATP:dUDP phosphotransferase (EC 2.7.4.6), encoded by Franean1_5270. KEGG R02331.
- H2O + dUTP(3-) ⇌ H(+) + diphosphate(3-) + dUMP in the intracellular. dUTP nucleotidohydrolase (EC 3.6.1.19, 3.6.1.23), encoded by Franean1_5196 or Franean1_0805 or Franean1_2602 or Franean1_5651 or MetaCyc_GHPI_5216_MONOMER. KEGG R02100.
- dUDP + ADP ⇌ dUMP + ATP in the intracellular. ATP:dUMP phosphotransferase (EC 2.7.4.14, 2.7.4.22, 2.7.4.25, 2.7.4.4, 2.7.4.9, 2.7.4.-), encoded by Franean1_0308 or Franean1_6504. KEGG R02098.
- H(+) + H2O + dCMP(2-) ⇌ NH4(+) + dUMP in the intracellular. dCMP aminohydrolase (EC 3.5.4.12, 3.5.4.14), encoded by MetaCyc_GHPI_1080_MONOMER or MetaCyc_GHPI_1738_MONOMER or MetaCyc_GHPI_2823_MONOMER or MetaCyc_GHPI_4083_MONOMER or MetaCyc_GHPI_6567_MONOMER. KEGG R01663.
- H(+) + H2O + 2'-deoxycytidine ⇌ NH4(+) + 2'-deoxyuridine in the intracellular. Deoxycytidine aminohydrolase (EC 3.5.4.14, 3.5.4.5), encoded by Franean1_5935. KEGG R02485.
- H(+) + H2O + cytosine ⇌ NH4(+) + uracil in the intracellular. Cytosine aminohydrolase (EC 3.5.4.1), no gene assigned. KEGG R00974.
- H2O + pseudouridine 5'-phosphate(2-) ⇌ uracil + D-ribose 5-phosphate in the intracellular. uracil hydro-lyase (adding D-ribose 5-phosphate;pseudouridine-5'-phosphate-forming) (EC 3.2.-.-, 4.2.1.70), encoded by Franean1_0227. KEGG R01055.
- diphosphate(3-) + A 3'-phosphopolynucleotide ⇌ UTP (3-) + A 3'-phosphopolynucleotide in the intracellular. UTP:RNA uridylyltransferase (EC 2.7.7.48, 2.7.7.52, 2.7.7.6), encoded by Franean1_1714 or Franean1_6022 or Franean1_6056 or Franean1_6057. KEGG R00443.
- UDP + A 3'-phosphopolynucleotide ⇌ A 3'-phosphopolynucleotide + phosphate in the intracellular. polyribonucleotide:phosphate uridylyltransferase (EC 2.7.7.8), encoded by Franean1_1189. KEGG R00438.
- A 3'-phosphopolynucleotide + CTP(3-) ⇌ diphosphate(3-) + A 3'-phosphopolynucleotide in the intracellular. CTP:RNA cytidylyltransferase (DNA-directed) (EC 2.7.7.48, 2.7.7.6), encoded by Franean1_1714 or Franean1_6022 or Franean1_6056 or Franean1_6057. KEGG R00442.
- CDP + A 3'-phosphopolynucleotide ⇌ A 3'-phosphopolynucleotide + phosphate in the intracellular. polyribonucleotide:phosphate cytidylyltransferase (EC 2.7.7.8), encoded by Franean1_1189. KEGG R00440.
- H(+) + diphosphate(3-) + UMP(2-) ⇌ UTP (3-) + H2O in the intracellular. Uridine triphosphate pyrophosphohydrolase (EC 3.1.3.31, 3.1.4.1, 3.6.1.19, 3.6.1.23, 3.6.1.8, 3.6.1.9), encoded by Franean1_0805 or Franean1_2602 or Franean1_5651. KEGG R00662.
- H(+) + UDP + ATP ⇌ UTP (3-) + ADP in the intracellular. ATP:UDP phosphotransferase (EC 2.7.4.6), encoded by Franean1_5270 or MetaCyc_GHPI_5291_MONOMER. KEGG R00156.
- 2 H(+) + CTP(3-) + ADP + L-glutamate + phosphate ⇌ UTP (3-) + H2O + ATP + L-glutamine zwitterion in the intracellular. UTP:L-glutamine amido-ligase (ADP-forming) (EC 6.3.4.2), encoded by Franean1_1754 or MetaCyc_GHPI_1773_MONOMER. KEGG R00573.
- H2O + 2 ATP + L-glutamine zwitterion + bicarbonate ⇌ 2 H(+) + carbamoyl phosphate(2-) + 2 ADP + L-glutamate + phosphate in the intracellular. hydrogen-carbonate:L-glutamine amido-ligase (ADP-forming, carbamate-phosphorylating) (EC 6.3.5.5), encoded by Franean1_1709 or Franean1_1710 or Franean1_6289 or MetaCyc_GHPI_1725_MONOMER or MetaCyc_GHPI_1726_MONOMER or MetaCyc_GHPI_3966_MONOMER or MetaCyc_GHPI_4065_MONOMER or MetaCyc_GHPI_5943_MONOMER. KEGG R00575.
- H(+) + N-carbamoyl-L-aspartate(2-) + phosphate ⇌ carbamoyl phosphate(2-) + L-aspartate(1-) in the intracellular. carbamoyl-phosphate:L-aspartate carbamoyltransferase (EC 2.1.3.2), encoded by Franean1_1706 or MetaCyc_GHPI_1722_MONOMER. KEGG R01397.
- thioredoxin + CDP ⇌ thioredoxin disulfide + H2O + dCDP in the intracellular. 2'-Deoxycytidine diphosphate:oxidized-thioredoxin 2'-oxidoreductase (EC 1.17.4.1), encoded by Franean1_1235 or MetaCyc_GHPI_2629_MONOMER. KEGG R02024.
- dCDP + ADP ⇌ dCMP(2-) + ATP in the intracellular. ATP:dCMP phosphotransferase (EC 2.7.4.14, 2.7.4.25, 2.7.4.-), encoded by Franean1_5059 or MetaCyc_GHPI_5074_MONOMER. KEGG R01665.
- H2O + dCMP(2-) ⇌ 2'-deoxycytidine + phosphate in the intracellular. 2'-Deoxycytidine 5'-monophosphate phosphohydrolase (EC 3.1.3.-, 3.1.3.5), encoded by Franean1_0610. KEGG R01664.
- H2O + dCDP ⇌ H(+) + dCMP(2-) + phosphate in the intracellular. dCDP nucleotidohydrolase (EC 3.6.1.12, 3.6.1.15, 3.6.1.19, 3.6.1.6, 3.6.1.9), encoded by Franean1_5059. KEGG R01667.
- orotate + succinate(2-) ⇌ (S)-dihydroorotate + fumarate(2-) in the intracellular. (S)-dihydroorotate:fumarate oxidoreductase (EC 1.3.98.1), encoded by Franean1_5282. KEGG R01867.
- H2O + (S)-dihydroorotate ⇌ H(+) + N-carbamoyl-L-aspartate(2-) in the intracellular. (S)-dihydroorotate amidohydrolase (EC 3.5.2.3), encoded by Franean1_1707 or Franean1_3134 or MetaCyc_GHPI_1723_MONOMER. KEGG R01993.
- orotate + a quinol ⇌ a quinone + (S)-dihydroorotate in the intracellular. (S)-dihydroorotate:quinone oxidoreductase (EC 1.3.5.2), encoded by Franean1_5282. KEGG R01868.
- H(+) + NADH(2-) + orotate ⇌ (S)-dihydroorotate + NAD(+) in the intracellular. (S)-dihydroorotate:NAD+ oxidoreductase (EC 1.3.1.14, 1.3.3.2, 1.3.99.11), encoded by Franean1_5282. KEGG R01869.
- H(+) + CDP + ATP ⇌ CTP(3-) + ADP in the intracellular. ATP:CDP phosphotransferase (EC 2.7.4.3, 2.7.4.6), encoded by Franean1_5270 or MetaCyc_GHPI_5291_MONOMER. KEGG R00570.
- CDP + ADP ⇌ ATP + CMP in the intracellular. ATP:CMP phosphotransferase (EC 2.7.4.14, 2.7.4.25, 2.7.4.3), encoded by Franean1_5059 or MetaCyc_GHPI_5074_MONOMER. KEGG R00512.